Organism: Estrella lausannensis. Proteins placed by automatic annotation (unreviewed entries).

Member: phosphoenolpyruvate carboxykinase (GTP) (EC 4.1.1.32). Genes: pck (ELAC_1739, A0A0H5DQW4)
  oxaloacetate + GTP = phosphoenolpyruvate + GDP + CO2 [RHEA:10388]
Member: glucose-6-phosphate isomerase (EC 5.3.1.9). Genes: pgi (ELAC_1999, A0A0H5DRJ5)
  alpha-D-glucose 6-phosphate = beta-D-fructose 6-phosphate [RHEA:11816]
Member: triose-phosphate isomerase (EC 5.3.1.1). Genes: tpiA (ELAC_0747, A0A0H5DR42)
  D-glyceraldehyde 3-phosphate = dihydroxyacetone phosphate [RHEA:18585]

Pathway: gluconeogenesis (carbohydrate biosynthesis) in Estrella lausannensis.
